Organism: Pseudocercospora eumusae. Proteins placed by automatic annotation (unreviewed entries).

Sub-pathway: (S)-dihydroorotate from bicarbonate
Step 2 of 3: aspartate carbamoyltransferase (EC 2.1.3.2); carbamoyl-phosphate synthase (glutamine-hydrolyzing) (EC 6.3.5.5); carbamoyl-phosphate synthase (ammonia) (EC 6.3.4.16); glutaminase (EC 3.5.1.2). Genes: AC578_6852 (A0A139H7B9)
  carbamoyl phosphate + L-aspartate = N-carbamoyl-L-aspartate + phosphate + H(+) [RHEA:20013]
  hydrogencarbonate + L-glutamine + 2 ATP + H2O = carbamoyl phosphate + L-glutamate + 2 ADP + phosphate + 2 H(+) [RHEA:18633]
  hydrogencarbonate + NH4(+) + 2 ATP = carbamoyl phosphate + 2 ADP + phosphate + 2 H(+) [RHEA:18029]
  L-glutamine + H2O = L-glutamate + NH4(+) [RHEA:15889]

Sub-pathway: orotate from (S)-dihydroorotate (quinone route)
Step 1 of 1: dihydroorotate dehydrogenase (quinone) (EC 1.3.5.2). Genes: AC578_10295 (A0A139HR75)
  (S)-dihydroorotate + a quinone = orotate + a quinol [RHEA:30187]

Sub-pathway: UMP from orotate
Step 1 of 2: orotate phosphoribosyltransferase (EC 2.4.2.10). Genes: AC578_10227 (A0A139HYW5)
  orotidine 5'-phosphate + diphosphate = orotate + 5-phospho-alpha-D-ribose 1-diphosphate [RHEA:10380]
Step 2 of 2: orotidine-5'-phosphate decarboxylase (EC 4.1.1.23). Genes: AC578_8661 (A0A139HQ79)
  orotidine 5'-phosphate + H(+) = UMP + CO2 [RHEA:11596]

Not placed at a step:
Member: dihydroorotate oxidase (fumarate) (EC 1.3.98.1). Genes: AC578_6091 (A0A139HVP2)
  (S)-dihydroorotate + fumarate = orotate + succinate [RHEA:30059]

Pathway: UMP biosynthesis via de novo pathway (pyrimidine metabolism) in Pseudocercospora eumusae.
